PlantSEED subsystem: Callose biosynthesis

Organism: Populus trichocarpa. PlantSEED functional roles with their genes and reactions; genes were assigned by protein similarity to curated Arabidopsis enzymes.

Callose synthase (EC 2.4.1.34)
  genes: Potri.001G011900, Potri.001G012200, Potri.001G230000, Potri.002G058700, Potri.003G214200, Potri.005G203500, Potri.011G052400, Potri.011G095100, Potri.013G131300, Potri.015G089300
  UDP => UDP-GLUCOSE

Class: Cell wall

MetaCyc pathways covered: 1,3-β-D-glucan biosynthesis